7-cyano-7-deazaguanine biosynthesis in Sedimenticola thiotaurini

Class: Purine metabolism. Proteins placed by automatic annotation (unreviewed entries).

Member: 6-carboxytetrahydropterin synthase (EC 4.1.2.50). Genes: AAY24_01735 (A0A0F7JXF8), AAY24_15015 (A0A0F7K1J2)
  7,8-dihydroneopterin 3'-triphosphate + H2O = 6-carboxy-5,6,7,8-tetrahydropterin + triphosphate + acetaldehyde + 2 H(+) [RHEA:27966]
Member: 7-carboxy-7-deazaguanine synthase (EC 4.3.99.3). Genes: queE (AAY24_17170, A0A0F7K3H1)
  6-carboxy-5,6,7,8-tetrahydropterin + H(+) = 7-carboxy-7-carbaguanine + NH4(+) [RHEA:27974]
Member: 7-cyano-7-deazaguanine synthase (EC 6.3.4.20). Genes: queC (AAY24_17175, A0A0F7JZM6)
  7-carboxy-7-carbaguanine + NH4(+) + 2 ATP = 7-cyano-7-carbaguanine + 2 AMP + 2 diphosphate + 2 H(+) [RHEA:27982]
